UMP biosynthesis via de novo pathway in Sphingomonas endophytica

Class: Pyrimidine metabolism. Proteins placed by automatic annotation (unreviewed entries).

Sub-pathway: (S)-dihydroorotate from bicarbonate
Step 1 of 3: carbamoyl-phosphate synthase (glutamine-hydrolyzing) (EC 6.3.5.5); glutaminase (EC 3.5.1.2). Genes: carA (NS334_13435, A0A147HYN1)
  hydrogencarbonate + L-glutamine + 2 ATP + H2O = carbamoyl phosphate + L-glutamate + 2 ADP + phosphate + 2 H(+) [RHEA:18633]
  L-glutamine + H2O = L-glutamate + NH4(+) [RHEA:15889]
Step 1 of 3: carbamoyl-phosphate synthase (glutamine-hydrolyzing) (EC 6.3.5.5); carbamoyl-phosphate synthase (ammonia) (EC 6.3.4.16). Genes: carB (NS334_13445, A0A147HYM9)
  hydrogencarbonate + L-glutamine + 2 ATP + H2O = carbamoyl phosphate + L-glutamate + 2 ADP + phosphate + 2 H(+) [RHEA:18633]
  hydrogencarbonate + NH4(+) + 2 ATP = carbamoyl phosphate + 2 ADP + phosphate + 2 H(+) [RHEA:18029]
Step 2 of 3: aspartate carbamoyltransferase (EC 2.1.3.2). Genes: pyrB (NS334_07165, A0A147I580)
  carbamoyl phosphate + L-aspartate = N-carbamoyl-L-aspartate + phosphate + H(+) [RHEA:20013]

Sub-pathway: orotate from (S)-dihydroorotate (quinone route)
Step 1 of 1: dihydroorotate dehydrogenase (quinone) (EC 1.3.5.2). Genes: NS334_08790 (A0A147I356)
  (S)-dihydroorotate + a quinone = orotate + a quinol [RHEA:30187]

Sub-pathway: UMP from orotate
Step 1 of 2: orotate phosphoribosyltransferase (EC 2.4.2.10). Genes: pyrE (NS334_06095, A0A147I632)
  orotidine 5'-phosphate + diphosphate = orotate + 5-phospho-alpha-D-ribose 1-diphosphate [RHEA:10380]
Step 2 of 2: orotidine-5'-phosphate decarboxylase (EC 4.1.1.23). Genes: pyrF (NS334_00560, A0A147IA50)
  orotidine 5'-phosphate + H(+) = UMP + CO2 [RHEA:11596]
